Organism: Streptomyces rubellomurinus. Proteins placed by automatic annotation (unreviewed entries).

Sub-pathway: L-glutamate from L-proline
Step 1 of 2: proline dehydrogenase (EC 1.5.5.2). Genes: VM95_30530 (A0A0F2T6M0)
  L-proline + a quinone = (S)-1-pyrroline-5-carboxylate + a quinol + H(+) [RHEA:23784]
Step 2 of 2: L-glutamate gamma-semialdehyde dehydrogenase (EC 1.2.1.88). Genes: VM95_30535 (A0A0F2T980), VM95_12915 (A0A0F2THN9)
  L-glutamate 5-semialdehyde + NAD(+) + H2O = L-glutamate + NADH + 2 H(+) [RHEA:30235]

Pathway: L-proline degradation into L-glutamate (amino-acid degradation) in Streptomyces rubellomurinus.
